Glycine and Serine Metabolism in Paenibacillus polymyxa SC2
Subsystem of EMBL GEMs Paenibacillus polymyxa SC2, a genome-scale metabolic model of Paenibacillus polymyxa SC2. It holds 6 reactions and 6 genes.
The model file names no subsystems; reactions are grouped by the subsystem or pathway that their identifiers have in BiGG, VMH, KEGG or MetaCyc, so a group may be only a fragment of its pathway.

reaction | equation | compartment | EC | gene rule | PMID
DSERDHr: D-serine dehydrogenase | NADP+ + D-Serine <-> 2-Aminomalonate semialdehyde + H+ + NADPH | cytosol | - | WP_013369149.1 | -
LSERDHr: L-serine dehydrogenase | NADP+ + L-Serine <-> 2-Aminomalonate semialdehyde + H+ + NADPH | cytosol | 1.1.1.276 | WP_013369149.1 | -
GHMT2r: Glycine hydroxymethyltransferase, reversible | L-Serine + 5,6,7,8-Tetrahydrofolate <-> Glycine + H2O + 5,10-Methylenetetrahydrofolate | cytosol | 2.1.2.1 | WP_016324828.1 | -
PGCD: Phosphoglycerate dehydrogenase | 3-Phospho-D-glycerate + NAD+ -> 3-Phosphohydroxypyruvate + H+ + NADH | cytosol | 1.1.1.95 | WP_013371711.1 | -
PSERT: Phosphoserine transaminase | 3-Phosphohydroxypyruvate + L-Glutamate -> 2-Oxoglutarate + O-Phospho-L-serine | cytosol | 2.6.1.52 | WP_013370136.1 | -
SERD_L: L-serine deaminase | L-Serine -> Ammonium + Pyruvate | cytosol | 4.3.1.19 | WP_013369039.1 and WP_013369040.1 | -

Genes: WP_013369149.1, WP_016324828.1, WP_013371711.1, WP_013370136.1, WP_013369039.1, WP_013369040.1